Purine and Pyrimidine Biosynthesis in Uliginosibacterium gangwonense DSM 18521
Subsystem of EMBL GEMs Uliginosibacterium gangwonense DSM 18521, a genome-scale metabolic model of Uliginosibacterium gangwonense DSM 18521. It holds 22 reactions and 22 genes.
The model file names no subsystems; reactions are grouped by the subsystem or pathway that their identifiers have in BiGG, VMH, KEGG or MetaCyc, so a group may be only a fragment of its pathway.

reaction | equation | compartment | EC | gene rule | PMID
Adenylosuccinate synthase | L-Aspartate + GTP + IMP -> N6-(1,2-Dicarboxyethyl)-AMP + GDP + 2 H+ + Phosphate | cytosol | 6.3.4.4 | WP_018607092.1 | -
Adenylsuccinate lyase | N6-(1,2-Dicarboxyethyl)-AMP <-> AMP + Fumarate | cytosol | 4.3.2.2 | WP_018607732.1 | -
Adenylosuccinate lyase | (S)-2-[5-Amino-1-(5-phospho-D-ribosyl)imidazole-4-carboxamido]succinate <-> 5-Amino-1-(5-Phospho-D-ribosyl)imidazole-4-carboxamide + Fumarate | cytosol | 4.3.2.2 | WP_018607732.1 | -
Phosphoribosylaminoimidazolecarboxamide formyltransferase | 10-Formyltetrahydrofolate + 5-Amino-1-(5-Phospho-D-ribosyl)imidazole-4-carboxamide <-> 5-Formamido-1-(5-phospho-D-ribosyl)imidazole-4-carboxamide + 5,6,7,8-Tetrahydrofolate | cytosol | 2.1.2.3 | WP_018608527.1 | -
IMP cyclohydrolase | H2O + IMP <-> 5-Formamido-1-(5-phospho-D-ribosyl)imidazole-4-carboxamide | cytosol | 3.5.4.10 | WP_018608527.1 | -
Phosphoribosylglycinamide formyltransferase | 10-Formyltetrahydrofolate + N1-(5-Phospho-D-ribosyl)glycinamide <-> N2-Formyl-N1-(5-phospho-D-ribosyl)glycinamide + H+ + 5,6,7,8-Tetrahydrofolate | cytosol | 2.1.2.2 | WP_018608739.1 | -
Phosphoribosylformylglycinamidine synthase | ATP + N2-Formyl-N1-(5-phospho-D-ribosyl)glycinamide + L-Glutamine + H2O -> ADP + 2-(Formamido)-N1-(5-phospho-D-ribosyl)acetamidine + L-Glutamate + H+ + Phosphate | cytosol | 6.3.5.3 | WP_018607683.1 | -
Phosphoribosylaminoimidazole synthase | ATP + 2-(Formamido)-N1-(5-phospho-D-ribosyl)acetamidine -> ADP + 5-amino-1-(5-phospho-D-ribosyl)imidazole + 2 H+ + Phosphate | cytosol | 6.3.3.1 | WP_018609694.1 | -
Fumarate dependent DHORD | (S)-Dihydroorotate + Fumarate -> Orotate + Succinate | cytosol | 1.3.98.1 | WP_018609233.1 | -
Orotate phosphoribosyltransferase | Orotidine 5'-phosphate + Diphosphate <-> Orotate + 5-Phospho-alpha-D-ribose 1-diphosphate | cytosol | 2.4.2.10 | WP_018608473.1 | -
Glutamine phosphoribosyldiphosphate amidotransferase | L-Glutamine + H2O + 5-Phospho-alpha-D-ribose 1-diphosphate -> L-Glutamate + Diphosphate + 5-Phospho-beta-D-ribosylamine | cytosol | 2.4.2.14 | WP_026258936.1 | -
Phosphoribosylglycinamide synthase | ATP + Glycine + 5-Phospho-beta-D-ribosylamine <-> ADP + N1-(5-Phospho-D-ribosyl)glycinamide + H+ + Phosphate | cytosol | 6.3.4.13 | WP_018608525.1 | -
GAR transformylase-T | ATP + Formate + N1-(5-Phospho-D-ribosyl)glycinamide -> ADP + N2-Formyl-N1-(5-phospho-D-ribosyl)glycinamide + H+ + Phosphate | cytosol | 2.1.2.- | WP_033407247.1 | -
Aspartate carbamoyltransferase | L-Aspartate + Carbamoyl phosphate -> N-Carbamoyl-L-aspartate + H+ + Phosphate | cytosol | 2.1.3.2 | WP_018604713.1 | -
Dihydroorotase | (S)-Dihydroorotate + H2O <-> N-Carbamoyl-L-aspartate + H+ | cytosol | 3.5.2.3 | WP_018604710.1 or WP_026259281.1 | -
CTP synthase (glutamine) | ATP + L-Glutamine + H2O + UTP -> ADP + CTP + L-Glutamate + 2 H+ + Phosphate | cytosol | 6.3.4.2 | WP_018609157.1 | -
Dihydoorotic acid dehydrogenase  irreversible | (S)-Dihydroorotate + O2 -> Hydrogen peroxide + Orotate | cytosol | 1.3.99.11 | WP_018609233.1 | -
IMP dehydrogenase | H2O + IMP + NAD+ -> H+ + NADH + Xanthosine 5'-phosphate | cytosol | 1.1.1.205 | WP_018607316.1 or WP_018608639.1 | -
GMP synthase | ATP + Ammonium + Xanthosine 5'-phosphate -> AMP + GMP + 2 H+ + Diphosphate | cytosol | 6.3.5.2 | WP_018608991.1 | -
GMP synthase | ATP + L-Glutamine + H2O + Xanthosine 5'-phosphate -> AMP + L-Glutamate + GMP + 2 H+ + Diphosphate | cytosol | 6.3.5.2 | WP_018607318.1 or WP_018608991.1 | -
Orotidine-5'-phosphate decarboxylase | H+ + Orotidine 5'-phosphate -> CO2 + UMP | cytosol | 4.1.1.23 | WP_018604510.1 | -
Phosphoribosylaminoimidazolesuccinocarboxamide synthase | 5-amino-1-(5-phospho-D-ribosyl)imidazole-4-carboxylate + L-Aspartate + ATP -> (S)-2-[5-Amino-1-(5-phospho-D-ribosyl)imidazole-4-carboxamido]succinate + ADP + H+ + Phosphate | cytosol | 6.3.2.6 | WP_018609275.1 or WP_018610765.1 | -